EMBL GEMs Azorhizobium caulinodans ORS 571: Arginine and proline metabolism
Organism: Azorhizobium caulinodans ORS 571
34 reactions and 31 genes.
The model file names no subsystems; reactions are grouped by the subsystem or pathway that their identifiers have in BiGG, VMH, KEGG or MetaCyc, so a group may be only a fragment of its pathway.

- N2-Acetyl-L-ornithine + H2O -> Acetate + Ornithine in the cytosol. Acetylornithine deacetylase (EC 3.5.1.16), encoded by WP_043879258.1.
- Carbamoyl phosphate + Ornithine <-> L-Citrulline + H+ + Phosphate in the cytosol. Ornithine carbamoyltransferase (EC 2.1.3.3), encoded by WP_012172547.1.
- L-Aspartate + ATP + L-Citrulline -> AMP + N(omega)-(L-Arginino)succinate + H+ + Diphosphate in the cytosol. Argininosuccinate synthase (EC 6.3.4.5), encoded by WP_012169276.1.
- N(omega)-(L-Arginino)succinate <-> L-Arginine + Fumarate in the cytosol. Argininosuccinate lyase (EC 4.3.2.1), encoded by WP_012171561.1 or WP_012173181.1 or WP_043880551.1.
- L-Arginine + H+ -> Agmatine + CO2 in the cytosol. Arginine decarboxylase (EC 4.1.1.19), encoded by WP_043878919.1.
- Agmatine + H2O -> Putrescine + Urea in the cytosol. Agmatinase (EC 3.5.3.11), encoded by WP_012169737.1.
- 2-Oxoglutarate + Putrescine -> 4-Aminobutanal + L-Glutamate in the cytosol. Putrescine Transaminase (EC 2.6.1.82), encoded by WP_012170173.1.
- 4-Aminobutanal + H2O + NAD+ -> 4-Aminobutanoate + 2 H+ + NADH in the cytosol. Aminobutyraldehyde dehydrogenase (EC 1.2.1.3), encoded by WP_012171428.1.
- 4-Aminobutanoate + 2-Oxoglutarate -> L-Glutamate + Succinic semialdehyde in the cytosol. 4-aminobutyrate transaminase (EC 2.6.1.19), encoded by WP_012170173.1 or WP_012172510.1.
- Acetyl-CoA + L-Glutamate -> N-Acetyl-L-glutamate + CoA + H+ in the cytosol. N-acetylglutamate synthase (EC 2.3.1.1), encoded by WP_012168845.1.
- N-Acetyl-L-glutamate + ATP -> N-Acetyl-L-glutamyl 5-phosphate + ADP in the cytosol. Acetylglutamate kinase (EC 2.7.2.8), encoded by WP_043878847.1.
- N-Acetyl-L-glutamate 5-semialdehyde + NADP+ + Phosphate <-> N-Acetyl-L-glutamyl 5-phosphate + H+ + NADPH in the cytosol. N-acetyl-g-glutamyl-phosphate reductase (EC 1.2.1.38), encoded by WP_012169539.1.
- N2-Acetyl-L-ornithine + 2-Oxoglutarate <-> N-Acetyl-L-glutamate 5-semialdehyde + L-Glutamate in the cytosol. Acetylornithine transaminase (EC 2.6.1.11), encoded by WP_012172548.1.
- N-Acetyl-L-glutamate 5-semialdehyde + H2O -> Acetate + L-Glutamate 5-semialdehyde in the cytosol. N-acetylornithine deacetylase, encoded by WP_043879258.1.
- L-Glutamate 5-semialdehyde -> 1-Pyrroline-5-carboxylate + H+ + H2O in the cytosol. L-glutamate 5-semialdehyde dehydratase (spontaneous), spontaneous (no gene).
- 1-Pyrroline-5-carboxylate + 2 H2O + NAD+ -> L-Glutamate + H+ + NADH in the cytosol. 1-pyrroline-5-carboxylate dehydrogenase (EC 1.5.1.12), encoded by WP_043878684.1.
- ATP + L-Glutamate -> ADP + L-Glutamate 5-phosphate in the cytosol. Glutamate 5-kinase (EC 2.7.2.11), encoded by WP_012172659.1.
- L-Glutamate 5-phosphate + H+ + NADPH -> L-Glutamate 5-semialdehyde + NADP+ + Phosphate in the cytosol. Glutamate-5-semialdehyde dehydrogenase (EC 1.2.1.41), encoded by WP_012172658.1.
- 1-Pyrroline-5-carboxylate + 2 H+ + NADPH -> NADP+ + L-Proline in the cytosol. Pyrroline-5-carboxylate reductase (EC 1.5.1.2), encoded by WP_012172499.1.
- FAD + L-Proline -> 1-Pyrroline-5-carboxylate + FADH2 + H+ in the cytosol. Proline dehydrogenase (EC 1.5.99.8), encoded by WP_043878684.1.
- 1-Pyrroline-5-carboxylate + 2 H+ + NADH -> NAD+ + L-Proline in the cytosol. Pyrroline-5-carboxylate reductase(nadh) (EC 1.5.99.8), encoded by WP_012172499.1.
- H+ + NADH + Succinic semialdehyde <-> Gamma-hydroxybutyrate + NAD+ in the cytosol. Gamma-hydroxybutyrate dehydrogenase (NADH) (EC 1.1.1.61), encoded by WP_043879397.1.
- H2O + NAD+ + Succinic semialdehyde -> 2 H+ + NADH + Succinate in the cytosol. Succinate-semialdehyde dehydrogenase (NAD) (EC 1.2.1.24), encoded by WP_012169296.1 or WP_043879397.1 or WP_043879913.1.
- H2O + NADP+ + Succinic semialdehyde -> 2 H+ + NADPH + Succinate in the cytosol. Succinate-semialdehyde dehydrogenase (NADP) (EC 1.2.1.79), encoded by WP_012169296.1 or WP_012170317.1 or WP_043879913.1.
- L-Arginine + Succinyl-CoA -> CoA + H+ + N2-Succinyl-L-arginine in the cytosol. Arginine succinyltransferase (EC 2.3.1.109), no gene assigned.
- 2 H+ + 2 H2O + N2-Succinyl-L-arginine -> CO2 + 2 Ammonium + N2-Succinyl-L-ornithine in the cytosol. Succinylarginine dihydrolase (EC 3.5.3.23), encoded by WP_012172548.1.
- 2-Oxoglutarate + N2-Succinyl-L-ornithine -> L-Glutamate + N2-Succinyl-L-glutamate 5-semialdehyde in the cytosol. Succinylornithine transaminase (EC 2.6.1.81), encoded by WP_012172548.1.
- H2O + NAD+ + N2-Succinyl-L-glutamate 5-semialdehyde -> 2 H+ + NADH + N2-Succinyl-L-glutamate in the cytosol. Succinylglutamic semialdehyde dehydrogenase (EC 1.2.1.71), no gene assigned.
- H2O + N2-Succinyl-L-glutamate -> L-Glutamate + Succinate in the cytosol. Succinylglutamate desuccinylase (EC 3.5.1.96), no gene assigned.
- Ornithine -> Ammonium + L-Proline in the cytosol. Ornithine cyclodeaminase (EC 4.3.1.12), encoded by WP_043879196.1.
- H+ + Ornithine -> CO2 + Putrescine in the cytosol. Ornithine Decarboxylase (EC 4.1.1.17), encoded by WP_012168864.1 or WP_012171543.1.
- 2-Oxoglutarate + Ornithine -> L-Glutamate + L-Glutamate 5-semialdehyde in the cytosol. Ornithine transaminase (EC 2.6.1.13), encoded by WP_012170173.1.
- H2O + L-Prolinylglycine -> Glycine + L-Proline in the cytosol. Aminopeptidase (pro-gly), encoded by WP_012168811.1 or WP_012171644.1 or WP_043878819.1.
- 2 ATP + L-Glutamine + H2O + Bicarbonate -> 2 ADP + Carbamoyl phosphate + L-Glutamate + 2 H+ + Phosphate in the cytosol. Carbamoyl-phosphate synthase (glutamine-hydrolysing) (EC 6.3.5.5), encoded by WP_012169676.1 or WP_012172161.1 or (WP_012169676.1 and WP_012172161.1).